5-phospho-alpha-D-ribose 1-diphosphate biosynthesis in Symbiobacterium thermophilum IAM 14863

Class: Metabolic intermediate biosynthesis. Proteins placed by automatic annotation (unreviewed entries).

Sub-pathway: 5-phospho-alpha-D-ribose 1-diphosphate from D-ribose 5-phosphate (route I)
Step 1 of 1: ribose-phosphate diphosphokinase (EC 2.7.6.1). Genes: prs (STH3239, Q67JC9)
  D-ribose 5-phosphate + ATP = 5-phospho-alpha-D-ribose 1-diphosphate + AMP + H(+) [RHEA:15609]
